Organism: Hansschlegelia zhihuaiae. Proteins placed by automatic annotation (unreviewed entries).

Member: pyrroloquinoline-quinone synthase (EC 1.3.3.11). Genes: pqqC (EK403_11835, A0A4Q0MHU6), pqqC (EK403_04620, A0A4Q0MLT7)
  6-(2-amino-2-carboxyethyl)-7,8-dioxo-1,2,3,4,7,8-hexahydroquinoline-2,4-dicarboxylate + 3 O2 = pyrroloquinoline quinone + 2 H2O2 + 2 H2O + H(+) [RHEA:10692]
Member: PqqA peptide cyclase (EC 1.21.98.4). Genes: pqqE (EK403_04630, A0A4Q0MLS6)
  [PQQ precursor protein] + S-adenosyl-L-methionine = E-Y cross-linked-[PQQ precursor protein] + 5'-deoxyadenosine + L-methionine + H(+) [RHEA:56836]
Other members. Genes: pqqA (EK403_21370, A0A4Q0M495), pqqA (EK403_04610, A0A4Q0MM35), pqqD (EK403_04625, A0A4Q0MNK7), pqqB (EK403_04615, A0A4V1KJN6)

Pathway: pyrroloquinoline quinone biosynthesis (cofactor biosynthesis) in Hansschlegelia zhihuaiae.
